Pathway: Protein export - Hoskinsella hominis
KEGG pathway ehn03060
Organism: Hoskinsella hominis (Prokaryotes > Bacteria > other Bacillota > Hoskinsella)
Genes are placed on KEGG's reference pathway by orthology. The organism may not use every step.
Class: Genetic Information Processing > Folding, sorting and degradation

The protein export is the active transport of proteins from the cytoplasm to the exterior of the cell, or to the periplasmic compartment in Gram-negative bacteria. The sec dependent pathway is the general protein export system that transports newly synthesized proteins into or across the cell membrane. The translocation channel is formed from a conserved trimeric membrane protein complex, called the Sec61/SecY complex. The twin-arginine translocation (Tat) pathway is another protein transport system that transports folded proteins in bacteria, archaea, and chloroplasts. Many Tat systems comprise three functionally different membrane proteins, TatA, TatB, and TatC, but TatA and TatE seem to have overlapping functions, with TatA having by far the more important role.

Genes:
* secY (H9Q80_03700): preprotein translocase subunit SecY [K03076]
* secY (H9Q80_08735): preprotein translocase subunit SecY [K03076]
* secE (H9Q80_19330): preprotein translocase subunit SecE [K03073]
* secG (H9Q80_19235): preprotein translocase subunit SecG [K03075]
* secD (H9Q80_16680): protein translocase subunit SecD [K12257]
* secA (H9Q80_00830): preprotein translocase subunit SecA [K03070; EC 7.4.2.8]
* ffh (H9Q80_15850): signal recognition particle protein [K03106; EC 3.6.5.4]
* ffs (H9Q80_06090): signal recognition particle sRNA small type [K01983]
* ftsY (H9Q80_16505): signal recognition particle-docking protein FtsY [K03110]
* lspA (H9Q80_15565): signal peptidase II [K03101; EC 3.4.23.36]
* H9Q80_10415: signal peptidase I [K13280; EC 3.4.21.89]
* H9Q80_10445: signal peptidase I [K13280; EC 3.4.21.89]
* H9Q80_11280: signal peptidase I [K13280; EC 3.4.21.89]
